Biotin biosynthesis in Micrococcus endophyticus

Class: Cofactor biosynthesis. Proteins placed by automatic annotation (unreviewed entries).

Sub-pathway: biotin from 7,8-diaminononanoate
Step 2 of 2: biotin synthase (EC 2.8.1.6). Genes: bioB (HDA33_001760, A0A7W9N1H6)
  (4R,5S)-dethiobiotin + (sulfur carrier)-SH + 2 reduced [2Fe-2S]-[ferredoxin] + 2 S-adenosyl-L-methionine = (sulfur carrier)-H + biotin + 2 5'-deoxyadenosine + 2 L-methionine + 2 oxidized [2Fe-2S]-[ferredoxin] [RHEA:22060]
